Organism: Homo sapiens
Evidence: text mining, prediction, high-throughput screens or automatic expansion of pathway diagrams; not curated as such by hand

Text-mined or predicted regulation:
- NFATC3 (Nuclear factor of activated T-cells, cytoplasmic 3) induces transcription of [this gene product] [ExTRI; PMID 16260608]
- Transcription factors without a cited paper, each regulates transcription of [this gene product]: ATF1, ATF2, ATF7, BCL11A, BHLHE40, CXXC4, E2F5, ERG, FLI1, FOXK1, HINFP, IRF2, KDM5B, LEF1, MBD1, MNT, MYC, MYCN, NCOA1, NR4A1, PAX5, PGR, SETDB1, STAT3, TCF3, TP53, USF2, ZEB2, ZNF24, ZNF83 [ReMap, DoRothEA confidence D]; CEBPA, CTCF, EGR1, EPAS1, ESR1, FOS, FOXA1, GATA3, HNF4A, MITF, SOX2, SPI1, STAT1, TAL1, TFAP2C [PAZAR, DoRothEA confidence D]; ELF1, GABPA [ENCODE-proximal, ReMap, DoRothEA confidence D]; ETS1, RUNX1 [PAZAR, ReMap, DoRothEA confidence B]; FOXK2, ZNF143 [ARACNe-GTEx, ReMap, DoRothEA confidence C]; HSF1 [JASPAR, ReMap, DoRothEA confidence C]

Target: DNAJB6
Identifier: O75190
Protein name: DnaJ homolog subfamily B member 6